Acetyl-CoA biosynthesis in Bifidobacterium callitrichos

Class: Metabolic intermediate biosynthesis. Proteins placed by automatic annotation (unreviewed entries).

Sub-pathway: acetyl-CoA from acetate
Step 1 of 2: acetate kinase (EC 2.7.2.1). Genes: ackA (CPA40_08420, A0A2T3G904)
  acetate + ATP = acetyl phosphate + ADP [RHEA:11352]
